Myo-inositol degradation into D-glucuronate in Didymella exigua CBS 183.55

Class: Polyol metabolism. Proteins placed by automatic annotation (unreviewed entries).

Sub-pathway: D-glucuronate from myo-inositol
Step 1 of 1: inositol oxygenase (EC 1.13.99.1). Genes: M421DRAFT_274521 (A0A6A5R8Y8)
  myo-inositol + O2 = D-glucuronate + H2O + H(+) [RHEA:23696]
